# Cyanoamino acid metabolism - Caldicellulosiruptor changbaiensis
KEGG pathway ccha00460
Organism: Caldicellulosiruptor changbaiensis (Prokaryotes > Bacteria > other Bacillota > Caldicellulosiruptor)
Projected from a reference pathway through KEGG orthologs, so not all of it need apply to this organism.
Class: Metabolism > Metabolism of other amino acids

[Reactions]
* Dhurrin => (S)-4-Hydroxymandelonitrile. Dhurrin + H2O <=> (S)-4-Hydroxymandelonitrile + beta-D-Glucose (R10035, EC 3.2.1.21). Catalysed by beta-glucosidase: ELD05_02305.
* Glycine <=> L-Serine. 5,10-Methylenetetrahydrofolate + Glycine + H2O <=> Tetrahydrofolate + L-Serine (R00945, EC 2.1.2.1). Catalysed by glycine hydroxymethyltransferase: ELD05_05845.
* Prunasin => Mandelonitrile. Prunasin + H2O <=> Mandelonitrile + D-Glucose (R02558, EC 3.2.1.21). Catalysed by beta-glucosidase: ELD05_02305.
* Amygdalin => Prunasin. Prunasin + D-Glucose <=> Amygdalin + H2O (R02985, EC 3.2.1.21). Catalysed by beta-glucosidase: ELD05_02305.
* Lotaustralin => (2R)-2-Hydroxy-2-methylbutanenitrile. Lotaustralin + H2O <=> (2R)-2-Hydroxy-2-methylbutanenitrile + beta-D-Glucose (R10039, EC 3.2.1.21). Catalysed by beta-glucosidase: ELD05_02305.
* Linamarin => Acetone cyanohydrin. Linamarin + H2O <=> Acetone cyanohydrin + beta-D-Glucose (R10040, EC 3.2.1.21). Catalysed by beta-glucosidase: ELD05_02305.
